Ribosome 50S subunit in Pseudidiomarina andamanensis W-5T

Genome GCF_009734345.1 (Gammaproteobacteria); 33 of 33 orthologous groups present.

- RplA, Ribosomal protein L1 (COG0081): D3795_RS10200 (WP_156268462.1, 231 aa)
- RplB, Ribosomal protein L2 (COG0090): D3795_RS05110 (WP_092854201.1, 274 aa)
- RplC, Ribosomal protein L3 (COG0087): D3795_RS05125 (WP_156266812.1, 214 aa)
- RplD, Ribosomal protein L4 (COG0088): D3795_RS05120 (WP_092854199.1, 201 aa)
- RplE, Ribosomal protein L5 (COG0094): D3795_RS05600 (WP_092858680.1, 179 aa)
- RplF, Ribosomal protein L6P/L9E (COG0097): D3795_RS05585 (WP_156266947.1, 177 aa)
- RplI, Ribosomal protein L9 (COG0359): D3795_RS05180 (WP_055438595.1, 150 aa)
- RplJ, Ribosomal protein L10 (COG0244): D3795_RS10205 (WP_156268464.1, 172 aa)
- RplK, Ribosomal protein L11 (COG0080): D3795_RS10195 (WP_092858792.1, 143 aa)
- RplL, Ribosomal protein L7/L12 (COG0222): D3795_RS10210 (WP_092858786.1, 125 aa)
- RplM, Ribosomal protein L13 (COG0102): D3795_RS10550 (WP_092856588.1, 142 aa)
- RplN, Ribosomal protein L14 (COG0093): D3795_RS05610 (WP_092593899.1, 122 aa)
- RplO, Ribosomal protein L15 (COG0200): D3795_RS05565 (WP_156266943.1, 144 aa)
- RplP, Ribosomal protein L16/L10AE (COG0197): D3795_RS05090 (WP_092854205.1, 137 aa)
- RplQ, Ribosomal protein L17 (COG0203): D3795_RS05530 (WP_156266932.1, 133 aa)
- RplR, Ribosomal protein L18 (COG0256): D3795_RS05580 (WP_156266945.1, 117 aa)
- RplS, Ribosomal protein L19 (COG0335): D3795_RS04935 (WP_092854254.1, 119 aa)
- RplT, Ribosomal protein L20 (COG0292): D3795_RS03670 (WP_055437818.1, 117 aa)
- RplU, Ribosomal protein L21 (COG0261): D3795_RS10925 (WP_156268690.1, 103 aa)
- RplV, Ribosomal protein L22 (COG0091): D3795_RS05100 (WP_055438606.1, 110 aa)
- RplW, Ribosomal protein L23 (COG0089): D3795_RS05115 (WP_156266810.1, 100 aa)
- RplX, Ribosomal protein L24 (COG0198): D3795_RS05605 (WP_092858682.1, 104 aa)
- RplY, Ribosomal protein L25 (general stress protein Ctc) (COG1825): D3795_RS01320 (WP_156265812.1, 224 aa)
- RpmA, Ribosomal protein L27 (COG0211): D3795_RS10930 (WP_156268691.1, 85 aa)
- RpmB, Ribosomal protein L28 (COG0227): D3795_RS09830 (WP_092857738.1, 78 aa)
- RpmC, Ribosomal protein L29 (COG0255): D3795_RS05085 (WP_055438609.1, 63 aa)
- RpmD, Ribosomal protein L30/L7E (COG1841): D3795_RS05570 (WP_055439827.1, 60 aa)
- RpmE, Ribosomal protein L31 (COG0254): D3795_RS07985 (WP_156267718.1, 71 aa)
- RpmF, Ribosomal protein L32 (COG0333): D3795_RS02665 (WP_034729259.1, 56 aa)
- RpmG, Ribosomal protein L33 (COG0267): D3795_RS09835 (WP_055439759.1, 51 aa)
- RpmH, Ribosomal protein L34 (COG0230): D3795_RS09040 (WP_055439485.1, 44 aa)
- RpmI, Ribosomal protein L35 (COG0291): D3795_RS03675 (WP_034729724.1, 65 aa)
- RpmJ, Ribosomal protein L36 (COG0257): D3795_RS05555 (WP_055439830.1, 37 aa)
